Oxidative phosphorylation in Microbacterium lacticum

Class: Energy metabolism. Proteins placed by automatic annotation (unreviewed entries).

Member: cytochrome-c oxidase (EC 7.1.1.9). Genes: FHX68_0206 (A0A4Y3UK22)
  4 Fe(II)-[cytochrome c] + O2 + 8 H(+)(in) = 4 Fe(III)-[cytochrome c] + 2 H2O + 4 H(+)(out) [RHEA:11436]
